Regulon: Cagra.1681s0009 targets
Species: Capsella grandiflora
Database: PlantRegMap
Method: promoter motif matches that lie in conserved elements or pass the FunTFBS conservation filter

Targets with a functional binding site (FunTFBS) (54):
Cagra.0110s0005, Cagra.0402s0020, Cagra.0434s0059, Cagra.0448s0023, Cagra.0605s0055, Cagra.0664s0004, Cagra.0736s0028, Cagra.0792s0004, Cagra.0834s0006, Cagra.0834s0051, Cagra.0844s0013, Cagra.0894s0014, Cagra.0925s0052, Cagra.0993s0058, Cagra.10840s0013, Cagra.1110s0009, Cagra.1125s0019, Cagra.11546s0011, Cagra.1189s0011, Cagra.11928s0001, Cagra.1209s0006, Cagra.1262s0033, Cagra.12778s0001, Cagra.1365s0088, Cagra.1504s0033,
Cagra.1508s0013, Cagra.1671s0063, Cagra.1671s0129, Cagra.1671s0190, Cagra.1671s0191, Cagra.1690s0004, Cagra.1850s0008, Cagra.2346s0022, Cagra.2374s0003, Cagra.2637s0004, Cagra.3217s0011, Cagra.3264s0003, Cagra.3285s0016, Cagra.3527s0012, Cagra.3628s0007, Cagra.4205s0012, Cagra.4395s0062, Cagra.5414s0063, Cagra.5954s0020, Cagra.6054s0004, Cagra.6152s0007, Cagra.6296s0002, Cagra.6777s0007, Cagra.7127s0003, Cagra.7309s0001,
Cagra.8372s0006, Cagra.8807s0005, Cagra.9162s0003, Cagra.9217s0030

Targets with a motif in a conserved element (138):
Cagra.0769s0003, Cagra.2767s0004, Cagra.4169s0014, Cagra.3005s0003, Cagra.0562s0044, Cagra.1013s0040, Cagra.1655s0062, Cagra.2774s0005, Cagra.2407s0007, Cagra.1195s0015, Cagra.0004s0001, Cagra.0380s0049, Cagra.1671s0101, Cagra.1226s0062, Cagra.0084s0031, Cagra.0894s0013, Cagra.0824s0042, Cagra.0114s0013, Cagra.0751s0027, Cagra.18132s0001, Cagra.6952s0002, Cagra.0096s0061, Cagra.3957s0007, Cagra.0352s0011, Cagra.2181s0006,
Cagra.3364s0003, Cagra.1036s0057, Cagra.2584s0001, Cagra.0605s0061, Cagra.0792s0005, Cagra.0897s0083, Cagra.6942s0048, Cagra.1681s0063, Cagra.9568s0001, Cagra.4031s0045, Cagra.0605s0065, Cagra.0133s0029, Cagra.7352s0016, Cagra.0316s0046, Cagra.2235s0008, Cagra.12113s0009, Cagra.0608s0006, Cagra.5650s0004, Cagra.0301s0110, Cagra.0551s0010, Cagra.6738s0001, Cagra.19733s0003, Cagra.1995s0004, Cagra.10726s0017, Cagra.10198s0002,
Cagra.2692s0040, Cagra.0686s0073, Cagra.0239s0052, Cagra.0094s0026, Cagra.2350s0065, Cagra.13025s0009, Cagra.5862s0018, Cagra.0605s0019, Cagra.0917s0070, Cagra.1085s0049, Cagra.1036s0068, Cagra.2238s0083, Cagra.0891s0011, Cagra.9281s0001, Cagra.0134s0001, Cagra.0495s0077, Cagra.4396s0008, Cagra.0683s0002, Cagra.5641s0016, Cagra.2767s0005, Cagra.2991s0004, Cagra.4290s0023, Cagra.7354s0008, Cagra.0448s0030, Cagra.0926s0095,
Cagra.3474s0001, Cagra.2961s0009, Cagra.12929s0003, Cagra.3598s0019, Cagra.2238s0074, Cagra.4395s0162, Cagra.0684s0046, Cagra.0891s0030, Cagra.0931s0001, Cagra.0007s0005, Cagra.1110s0011, Cagra.0612s0054, Cagra.2629s0006, Cagra.4348s0003, Cagra.0686s0014, Cagra.2848s0041, Cagra.0004s0005, Cagra.0605s0062, Cagra.8632s0007, Cagra.0027s0003, Cagra.0096s0034, Cagra.1062s0011, Cagra.0888s0023, Cagra.0993s0083, Cagra.0202s0045,
Cagra.0316s0007, Cagra.1157s0008, Cagra.6296s0011, Cagra.0068s0013, Cagra.0736s0027, Cagra.4003s0014, Cagra.3501s0064, Cagra.1961s0036, Cagra.1561s0026, Cagra.0050s0085, Cagra.1365s0106, Cagra.0534s0004, Cagra.0812s0004, Cagra.0447s0003, Cagra.1671s0143, Cagra.1194s0054, Cagra.2826s0006, Cagra.0210s0005, Cagra.0917s0077, Cagra.0684s0016, Cagra.3373s0005, Cagra.1561s0005, Cagra.5346s0001, Cagra.0301s0056, Cagra.3823s0021,
Cagra.1022s0003, Cagra.1261s0013, Cagra.4031s0050, Cagra.16630s0008, Cagra.1961s0100, Cagra.1301s0009, Cagra.2420s0014, Cagra.0487s0020, Cagra.1968s0111, Cagra.2350s0046, Cagra.3356s0057, Cagra.1912s0015, Cagra.0876s0034
